Organism: Trichosporon asahii var. asahii CBS 8904. Proteins placed by automatic annotation (unreviewed entries).

Member: UDP-N-acetylglucosamine--dolichyl-phosphate N-acetylglucosaminephosphotransferase (EC 2.7.8.15). Genes: A1Q2_01146 (K1WUN2)
  a di-trans,poly-cis-dolichyl phosphate + UDP-N-acetyl-alpha-D-glucosamine = an N-acetyl-alpha-D-glucosaminyl-diphospho-di-trans,poly-cis-dolichol + UMP [RHEA:13289]
Member: dolichyl-phosphate-mannose--protein mannosyltransferase (EC 2.4.1.109). Genes: A1Q2_06858 (K1VQA0), A1Q2_04241 (K1WIZ0)
  a di-trans,poly-cis-dolichyl beta-D-mannosyl phosphate + L-seryl-[protein] = 3-O-(alpha-D-mannosyl)-L-seryl-[protein] + a di-trans,poly-cis-dolichyl phosphate + H(+) [RHEA:17377]
  a di-trans,poly-cis-dolichyl beta-D-mannosyl phosphate + L-threonyl-[protein] = 3-O-(alpha-D-mannosyl)-L-threonyl-[protein] + a di-trans,poly-cis-dolichyl phosphate + H(+) [RHEA:53396]
Member: dolichyl-phosphate beta-D-mannosyltransferase (EC 2.4.1.83). Genes: A1Q2_04976 (K1WH48)
  a di-trans,poly-cis-dolichyl phosphate + GDP-alpha-D-mannose = a di-trans,poly-cis-dolichyl beta-D-mannosyl phosphate + GDP [RHEA:21184]
Member: dolichyl-diphosphooligosaccharide--protein glycotransferase (EC 2.4.99.18). Genes: A1Q2_04932 (K1V9T5)
  a di-trans,poly-cis-dolichyl diphosphooligosaccharide + L-asparaginyl-[protein] = N(4)-(oligosaccharide-(1->4)-N-acetyl-beta-D-glucosaminyl-(1->4)-N-acetyl-beta-D-glucosaminyl)-L-asparaginyl-[protein] + a di-trans,poly-cis-dolichyl diphosphate + H(+) [RHEA:22980]
Member: GDP-Man:Man2GlcNAc2-PP-dolichol alpha-1,6-mannosyltransferase (EC 2.4.1.257); GDP-Man:Man1GlcNAc2-PP-dolichol alpha-1,3-mannosyltransferase (EC 2.4.1.132). Genes: A1Q2_07767 (K1VAV8)
  an alpha-D-Man-(1->3)-beta-D-Man-(1->4)-beta-D-GlcNAc-(1->4)-alpha-D-GlcNAc-diphospho-di-trans,poly-cis-dolichol + GDP-alpha-D-mannose = an alpha-D-Man-(1->3)-[alpha-D-Man-(1->6)]-beta-D-Man-(1->4)-beta-D-GlcNAc-(1->4)-alpha-D-GlcNAc-diphospho-di-trans,poly-cis-dolichol + GDP + H(+) [RHEA:29519]
  a beta-D-Man-(1->4)-beta-D-GlcNAc-(1->4)-alpha-D-GlcNAc-diphospho-di-trans,poly-cis-dolichol + GDP-alpha-D-mannose = an alpha-D-Man-(1->3)-beta-D-Man-(1->4)-beta-D-GlcNAc-(1->4)-alpha-D-GlcNAc-diphospho-di-trans,poly-cis-dolichol + GDP + H(+) [RHEA:29515]
Member: dolichyl-P-Man:Man5GlcNAc2-PP-dolichol alpha-1,3-mannosyltransferase (EC 2.4.1.258). Genes: A1Q2_04788 (K1VA71)
  an alpha-D-Man-(1->2)-alpha-D-Man-(1->2)-alpha-D-Man-(1->3)-[alpha-D-Man-(1->6)]-beta-D-Man-(1->4)-beta-D-GlcNAc-(1->4)-alpha-D-GlcNAc-diphospho-di-trans,poly-cis-dolichol + a di-trans,poly-cis-dolichyl beta-D-mannosyl phosphate = an alpha-D-Man-(1->2)-alpha-D-Man-(1->2)-alpha-D-Man-(1->3)-[alpha-D-Man-(1->3)-alpha-D-Man-(1->6)]-beta-D-Man-(1->4)-beta-D-GlcNAc-(1->4)-alpha-D-GlcNAc-diphospho-di-trans,poly-cis-dolichol + a di-trans,poly-cis-dolichyl phosphate + H(+) [RHEA:29527]
Member: dolichyl-P-Man:Man7GlcNAc2-PP-dolichol alpha-1,6-mannosyltransferase (EC 2.4.1.260). Genes: A1Q2_01340 (K1WTU2)
  an alpha-D-Man-(1->2)-alpha-D-Man-(1->2)-alpha-D-Man-(1->3)-[alpha-D-Man-(1->2)-alpha-D-Man-(1->3)-alpha-D-Man-(1->6)]-beta-D-Man-(1->4)-beta-D-GlcNAc-(1->4)-alpha-D-GlcNAc-diphospho-di-trans,poly-cis-dolichol + a di-trans,poly-cis-dolichyl beta-D-mannosyl phosphate = an alpha-D-Man-(1->2)-alpha-D-Man-(1->2)-alpha-D-Man-(1->3)-[alpha-D-Man-(1->2)-alpha-D-Man-(1->3)-[alpha-D-Man-(1->6)]-alpha-D-Man-(1->6)]-beta-D-Man-(1->4)-beta-D-GlcNAc-(1->4)-alpha-D-GlcNAc-diphospho-di-trans,poly-cis-dolichol + a di-trans,poly-cis-dolichyl phosphate + H(+) [RHEA:29535]
Member: dolichyl-phosphate-mannose--protein mannosyltransferase (EC 2.4.1.109). Genes: A1Q2_05010 (K1VVI3)
  a di-trans,poly-cis-dolichyl beta-D-mannosyl phosphate + L-threonyl-[protein] = 3-O-(alpha-D-mannosyl)-L-threonyl-[protein] + a di-trans,poly-cis-dolichyl phosphate + H(+) [RHEA:53396]
  a di-trans,poly-cis-dolichyl beta-D-mannosyl phosphate + L-seryl-[protein] = 3-O-(alpha-D-mannosyl)-L-seryl-[protein] + a di-trans,poly-cis-dolichyl phosphate + H(+) [RHEA:17377]
Other members. Genes: A1Q2_03354 (K1VEB8), A1Q2_04379 (K1VKL2), A1Q2_06098 (K1VSC3), A1Q2_03128 (K1VSJ4), A1Q2_02977 (K1VT50), A1Q2_01398 (K1VXX1), A1Q2_00254 (K1W9N3), A1Q2_07215 (K1W9Y2), A1Q2_04421 (K1WIM4)

Pathway: protein glycosylation (protein modification) in Trichosporon asahii var. asahii CBS 8904.
